# Coenzyme metabolism > iron-sulfur cluster assembly machinery > cytosolic CIA system > transfer phase > carrier protein (CIA2/AE7)

Organism: Coffea canephora
Source: MapMan bin assignment (PLAZA 5.0)

Genes assigned to this bin (2):
- Cc08_g03730
- Cc07_g09510

Identifier: 7.11.3.2.2
Parent bin: Coenzyme metabolism > iron-sulfur cluster assembly machinery > cytosolic CIA system > transfer phase
